AGORA2 Enterococcus faecium ERR2221332: Vitamin B12 metabolism
Organism: Enterococcus faecium ERR2221332
6 reactions.

reaction | equation | compartment | EC | gene rule | PMID
CBIAT: Cobinamide adenyltransferase | ATP + Cobinamide + proton <-> Adenosyl cobinamide + triphosphate(5-) | cytosol | 2.5.1.17 | - | -
ADOCBIK: Adenosyl cobinamide kinase | Adenosyl cobinamide + ATP -> Adenosyl cobinamide phosphate + ADP + proton | cytosol | 2.7.1.156 | - | -
ACBIPGT: Adenosyl cobinamide phosphate guanyltransferase | Adenosyl cobinamide phosphate + GTP + proton -> Adenosine-GDP-cobinamide + Diphosphate | cytosol | 2.7.1.156 | - | -
ADOCBLS: Adenosylcobalamin 5-phosphate synthase | Adenosine-GDP-cobinamide + N1-(alpha-D-ribosyl)-5,6-dimethylbenzimidazole -> Adenosylcobalamin + GMP + proton | cytosol | 3.1.3.73 | - | -
CPPPGO2: Oxygen Independent coproporphyrinogen-III oxidase | 2 S-Adenosyl-L-methionine + Coproporphyrinogen III -> 2 Carbon dioxide + 2 5-Deoxyadenosine + 2 L-methionine + Protoporphyrinogen IX | cytosol | 1.3.99.22 | - | -
RZ5PP: alpha-ribazole 5-phosphate phosphatase | N1-(5-Phospho-alpha-D-ribosyl)-5,6-dimethylbenzimidazole + Water -> hydrogenphosphate + N1-(alpha-D-ribosyl)-5,6-dimethylbenzimidazole | cytosol | 3.1.3.- | - | -